Organism: Bordetella flabilis. Proteins placed by automatic annotation (unreviewed entries).

Sub-pathway: UDP-N-acetyl-alpha-D-glucosamine from N-acetyl-alpha-D-glucosamine 1-phosphate
Step 1 of 1: UDP-N-acetylglucosamine diphosphorylase (EC 2.7.7.23); glucosamine-1-phosphate N-acetyltransferase (EC 2.3.1.157). Genes: glmU (BAU07_00905, A0A193G7B7)
  N-acetyl-alpha-D-glucosamine 1-phosphate + UTP + H(+) = UDP-N-acetyl-alpha-D-glucosamine + diphosphate [RHEA:13509]
  alpha-D-glucosamine 1-phosphate + acetyl-CoA = N-acetyl-alpha-D-glucosamine 1-phosphate + CoA + H(+) [RHEA:13725]

Pathway: UDP-N-acetyl-alpha-D-glucosamine biosynthesis (nucleotide-sugar biosynthesis) in Bordetella flabilis.
